Pathway: Tryptophan metabolism - Xanthomonas arboricola
KEGG pathway xar00380
Organism: Xanthomonas arboricola (Prokaryotes > Bacteria > other Gammaproteobacteria > Xanthomonas)
Genes are placed on KEGG's reference pathway by orthology. The organism may not use every step.
Class: Metabolism > Amino acid metabolism

[Tryptophan metabolism, tryptophan => kynurenine => 2-aminomuconate (module M00038, partly present)]
Step 1: L-Tryptophan => L-Formylkynurenine. L-Tryptophan + Oxygen <=> L-Formylkynurenine (R00678, EC 1.13.11.11). Catalysed by tryptophan 2,3-dioxygenase: XB05_18735.
Step 2: L-Formylkynurenine => L-Kynurenine. Reaction R01959. No gene is listed for this step.
Step 3: L-Kynurenine => 3-Hydroxy-L-kynurenine. L-Kynurenine + Oxygen + NADPH + H+ <=> 3-Hydroxy-L-kynurenine + NADP+ + H2O (R01960, EC 1.14.13.9). Catalysed by kynurenine 3-monooxygenase: XB05_03115.
Step 4: 3-Hydroxy-L-kynurenine => 3-Hydroxyanthranilate. 3-Hydroxy-L-kynurenine + H2O <=> 3-Hydroxyanthranilate + L-Alanine (R02668, EC 3.7.1.3). Catalysed by kynureninase: XB05_03120.
Step 5: 3-Hydroxyanthranilate => 2-Amino-3-carboxymuconate semialdehyde. 3-Hydroxyanthranilate + Oxygen <=> 2-Amino-3-carboxymuconate semialdehyde (R02665, EC 1.13.11.6). Catalysed by 3-hydroxyanthranilate 3,4-dioxygenase: XB05_03130.
Step 6: 2-Amino-3-carboxymuconate semialdehyde => 2-Aminomuconate semialdehyde. Reaction R04323. No gene is listed for this step.
Step 7: 2-Aminomuconate semialdehyde => 2-Aminomuconate. Reaction R03889. No gene is listed for this step.

[Further reactions]
- 3-Hydroxyanthranilate => Cinnavalininate. 2 3-Hydroxyanthranilate + 4 Oxygen <=> Cinnavalininate + 2 Superoxide + 2 Hydrogen peroxide + 2 H+ (R02670, EC 1.11.1.21, 1.11.1.6). Catalysed by catalase: XB05_00820, XB05_14850, XB05_15055; catalase-peroxidase: XB05_01285.
- Indole-3-acetaldehyde => Indole-3-acetate. Indole-3-acetaldehyde + NAD+ + H2O <=> Indole-3-acetate + NADH + H+ (R02678, EC 1.2.1.3). Catalysed by aldehyde dehydrogenase (NAD+): XB05_21260.
- (Indol-3-yl)acetamide => Indole-3-acetate. (Indol-3-yl)acetamide + H2O <=> Indole-3-acetate + Ammonia (R03096, EC 3.5.1.4). Catalysed by amidase: XB05_21845.
- L-Formylkynurenine => Formylanthranilate. L-Formylkynurenine + H2O <=> Formylanthranilate + L-Alanine (R03936, EC 3.7.1.3). Catalysed by kynureninase: XB05_03120.
- L-Kynurenine => Anthranilate. L-Kynurenine + H2O <=> Anthranilate + L-Alanine (R00987, EC 3.7.1.3). Catalysed by kynureninase: XB05_03120.
- 3-Hydroxykynurenamine => 4,8-Dihydroxyquinoline. 3-Hydroxykynurenamine + Oxygen <=> 4,8-Dihydroxyquinoline + Ammonia + Hydrogen peroxide (R04907, EC 1.4.3.4). Catalysed by monoamine oxidase: XB05_11760.
- 2-Oxoadipate => Glutaryl-CoA. 2-Oxoadipate + CoA + NAD+ <=> Glutaryl-CoA + CO2 + NADH + H+ (R01933, EC 1.2.1.-). Catalysed by dihydrolipoyl dehydrogenase: XB05_02770, XB05_13100; 2-oxoglutarate dehydrogenase E2 component (dihydrolipoamide succinyltransferase): XB05_02775.
- Glutaryl-CoA => Crotonoyl-CoA. Glutaryl-CoA + Electron-transferring flavoprotein <=> Crotonoyl-CoA + Reduced electron-transferring flavoprotein + CO2 (R02488, EC 1.3.8.6). Catalysed by glutaryl-CoA dehydrogenase: XB05_02365.
- Crotonoyl-CoA => (S)-3-Hydroxybutanoyl-CoA. (S)-3-Hydroxybutanoyl-CoA <=> Crotonoyl-CoA + H2O (R03026, EC 4.2.1.17). Catalysed by 3-hydroxyacyl-CoA dehydrogenase / enoyl-CoA hydratase / 3-hydroxybutyryl-CoA epimerase: XB05_01550.
- (S)-3-Hydroxybutanoyl-CoA => Acetoacetyl-CoA. (S)-3-Hydroxybutanoyl-CoA + NAD+ <=> Acetoacetyl-CoA + NADH + H+ (R01975, EC 1.1.1.35). Catalysed by 3-hydroxyacyl-CoA dehydrogenase / enoyl-CoA hydratase / 3-hydroxybutyryl-CoA epimerase: XB05_01550.
- Acetoacetyl-CoA => Acetyl-CoA. 2 Acetyl-CoA <=> CoA + Acetoacetyl-CoA (R00238, EC 2.3.1.9). Catalysed by acetyl-CoA C-acetyltransferase: XB05_01705, XB05_17745.
- 5-Hydroxykynurenamine => 4,6-Dihydroxyquinoline. 5-Hydroxykynurenamine + H2O + Oxygen <=> 4,6-Dihydroxyquinoline + Ammonia + Hydrogen peroxide + H2O (R04908, EC 1.4.3.4). Catalysed by monoamine oxidase: XB05_11760.
- Serotonin => 5-Hydroxyindoleacetaldehyde. Serotonin + H2O + Oxygen <=> 5-Hydroxyindoleacetaldehyde + Ammonia + Hydrogen peroxide (R02908, EC 1.4.3.4). Catalysed by monoamine oxidase: XB05_11760.
- 5-Hydroxyindoleacetaldehyde => 5-Hydroxyindoleacetate. 5-Hydroxyindoleacetaldehyde + NAD+ + H2O <=> 5-Hydroxyindoleacetate + H+ + NADH (R04903, EC 1.2.1.3). Catalysed by aldehyde dehydrogenase (NAD+): XB05_21260.
- Tryptamine => Indole-3-acetaldehyde. Tryptamine + H2O + Oxygen <=> Indole-3-acetaldehyde + Ammonia + Hydrogen peroxide (R02173, EC 1.4.3.4). Catalysed by monoamine oxidase: XB05_11760.

[Compounds on the reference map, across all species]
Acetyl-CoA; L-Tryptophan; Anthranilate; 2-Oxoadipate; L-Kynurenine; Indolepyruvate; Acetoacetyl-CoA; Tryptamine; Indole; Glutaryl-CoA; 3-Hydroxyanthranilate; Indole-3-acetaldehyde; 5-Hydroxy-L-tryptophan; Serotonin; Crotonoyl-CoA; Indole-3-acetate; Indole-3-ethanol; N-Acetylserotonin; 7,8-Dihydroxykynurenate; (S)-3-Hydroxybutanoyl-CoA; 7,8-Dihydro-7,8-dihydroxykynurenate; 4-(2-Aminophenyl)-2,4-dioxobutanoate; Melatonin; 4-Hydroxy-2-quinolinecarboxylic acid; 2-Aminophenol; 2-Aminophenoxazin-3-one; N-Acetylisatin; 2-Aminomuconate; N-Acetylindoxyl; Xanthurenic acid; (Indol-3-yl)acetamide; L-Formylkynurenine; 2,3-Dihydroxyindole; Indole-3-acetaldehyde oxime; 3-Indoleacetonitrile; 3-Hydroxy-L-kynurenine; (Indol-3-yl)glycolaldehyde; gamma-Oxalocrotonate; 2-Formylaminobenzaldehyde; Quinolinate; 2-Aminomuconate semialdehyde; 2-Amino-3-carboxymuconate semialdehyde; 5-Hydroxyindoleacetaldehyde; 5-Hydroxyindoleacetate; 3-Hydroxykynurenamine; 4,8-Dihydroxyquinoline; 5-Hydroxykynurenamine; 4,6-Dihydroxyquinoline; Cinnavalininate; 5-(3'-Carboxy-3'-oxopropenyl)-4,6-dihydroxypicolinate; Formyl-N-acetyl-5-methoxykynurenamine; 6-Hydroxymelatonin; 3-Methylindolepyruvate; 4-(2-Amino-3-hydroxyphenyl)-2,4-dioxobutanoate; 5-Hydroxyindolepyruvate; Formyl-5-hydroxykynurenamine; 5-Hydroxy-N-formylkynurenine; 5-Hydroxykynurenine; 4-(2-Amino-5-hydroxyphenyl)-2,4-dioxobutanoate; Formylanthranilate; 5-(2'-Formylethyl)-4,6-dihydroxypicolinate; 5-(2'-Carboxyethyl)-4,6-dihydroxypicolinate; 5-(3'-Carboxy-3'-oxopropyl)-4,6-dihydroxypicolinate; Indoxyl; 5-Methoxytryptamine; 5-Methoxyindoleacetate; 6-Hydroxykynurenate; 8-Methoxykynurenate; 3-Methoxyanthranilate; 5-Hydroxyindoleacetylglycine; 3-Methyldioxyindole; 2-Formaminobenzoylacetate; Glucobrassicin; N-Methylserotonin; N-Methyltryptamine; Skatole; Picolinic acid; Indolylmethylthiohydroximate; Indolylmethyl-desulfoglucosinolate; S-(Indolylmethylthiohydroximoyl)-L-cysteine; N-Hydroxyl-tryptamine; (R)-(Indol-3-yl)lactate; 2-Oxoindole-3-acetate

[Related pathways]
- Glycolysis / Gluconeogenesis; Benzoate degradation; Phenylalanine, tyrosine and tryptophan biosynthesis; Aminobenzoate degradation; Nicotinate and nicotinamide metabolism
